A KEGG organism pathway
Organism: Apaloderma vittatum (bar-tailed trogon) (Eukaryotes > Animals > Birds > other Telluraves)
Genes are placed on KEGG's reference pathway by orthology. The organism may not use every step.
Only part of this genome's gene assignments is listed here.

Reactions:
Ammonia => Carbamoyl phosphate. 2 ATP + Ammonia + CO2 + H2O <=> 2 ADP + Orthophosphate + Carbamoyl phosphate (R00149, EC 6.3.4.16). Catalysed by carbamoyl-phosphate synthase (ammonia): CPS1 (104278583).
Ammonia => L-Glutamine. ATP + L-Glutamate + Ammonia <=> ADP + Orthophosphate + L-Glutamine (R00253, EC 6.3.1.2). Catalysed by glutamine synthetase: 104276664, 104277046.
L-Glutamate <=> Ammonia. L-Glutamate + NAD+ + H2O <=> 2-Oxoglutarate + Ammonia + NADH + H+ (R00243, EC 1.4.1.3). Catalysed by glutamate dehydrogenase (NAD(P)+): 104268108, 104273254.
L-Glutamate <=> Ammonia. L-Glutamate + NADP+ + H2O <=> 2-Oxoglutarate + Ammonia + NADPH + H+ (R00248, EC 1.4.1.3). Catalysed by glutamate dehydrogenase (NAD(P)+): 104268108, 104273254.
CO2 => HCO3-. HCO3- + H+ <=> CO2 + H2O (R10092, EC 4.2.1.1). Catalysed by carbonic anhydrase 2: CA2 (104278822); carbonic anhydrase 4: CA4 (104272056).

This pathway is Nitrogen metabolism - Apaloderma vittatum (bar-tailed trogon).
KEGG pathway avit00910
Class: Metabolism > Energy metabolism

The biological process of the nitrogen cycle is a complex interplay among different microorganisms catalyzing different reactions, where nitrogen is found in various oxidation states ranging from +5 in nitrate to -3 in ammonia. The core nitrogen cycle involves four reduction pathways and two oxidation pathways. Nitrogen fixation is the process of reducing atmospheric molecular nitrogen to ammonia, a biologically useful reduced form incorporated into amino acids and other vital compounds. The ability of fixing atmospheric nitrogen by the nitrogenase enzyme complex is present in restricted prokaryotes (diazotrophs). The other reduction pathways are assimilatory nitrate reduction and dissimilatory nitrate reduction both for conversion to ammonia, and denitrification. Denitrification is a respiration in which nitrate or nitrite is reduced as a terminal electron acceptor under low oxygen or anoxic conditions, producing gaseous nitrogen compounds (N2, NO and N2O) to the atmosphere. The two oxidation pathways are nitrification and anaerobic ammonium oxidation (anammox). Nitrification is the oxidation of ammonia (NH3) with oxygen into nitrite followed by the oxidation of nitrite into nitrate. The first step is performed by ammonia-oxidizing microorganisms (e.g., Nitrosomonas and Nitrosococcus) and the second step by nitrite-oxidizing microorganisms (e.g., Nitrobacter). Anammox is a biochemical process of oxidizing ammonium (NH4+) into dinitrogen gas (N2) using nitrite as an electron acceptor. It occurs in the anammoxosome, a membrane bound compartment inside the cytoplasm, of anammox bacteria (e.g., Planctomycetes).
